Non-homologous end-joining - Antechinus flavipes (yellow-footed antechinus)
KEGG pathway afz03450
Organism: Antechinus flavipes (yellow-footed antechinus) (Eukaryotes > Animals > Mammals > other Metatheria)
Projected from a reference pathway through KEGG orthologs, so not all of it need apply to this organism.
Class: Genetic Information Processing > Replication and repair

[Genes]
DNTT (127547151): DNA nucleotidylexotransferase [K00977; EC 2.7.7.31]
POLL (127551498): DNA polymerase lambda isoform X1 [K03512; EC 2.7.7.7, 4.2.99.-]
POLM (127547613): DNA-directed DNA/RNA polymerase mu [K03513; EC 2.7.7.7]
FEN1 (127541865): flap endonuclease 1 [K04799; EC 3.1.-.-]
PRKDC (127543891): DNA-dependent protein kinase catalytic subunit [K06642; EC 2.7.11.1]
LIG4 (127553453): DNA ligase 4 [K10777; EC 6.5.1.1]
127549849: DNA repair protein RAD50-like isoform X1 [K10866; EC 3.6.-.-]
XRCC6 (127538430): X-ray repair cross-complementing protein 6 [K10884]
XRCC5 (127553134): X-ray repair cross-complementing protein 5 [K10885]
XRCC4 (127559297): DNA repair protein XRCC4 isoform X1 [K10886]
DCLRE1C (127564118): protein artemis isoform X1 [K10887; EC 3.1.-.-]
NHEJ1 (127553087): non-homologous end-joining factor 1 isoform X1 [K10980]
